Crown root development

Organism: Eragrostis curvula
Source: Plant Reactome R-ECU-9030680

Inferred computationally, by protein orthology, from the curated rice pathway; names of forms and residue numbers follow that pathway's proteins.

Part of: Root structure development

Steps (the source gives no order; links and order are inferred where one step's product is used by another):

(1) Expression of CRL6
Outputs: EJB05_19642
Takes place in: nucleoplasm
Leads to: step 2

(2) Expression of IAA6
Outputs: EJB05_17035
Takes place in: nucleoplasm
Positive regulators: EJB05_19642

(3) Expression of FSM
Outputs: EJB05_18118
Takes place in: nucleoplasm

Members (3): EJB05_17035, EJB05_18118, EJB05_19642